A KEGG organism pathway
Organism: Pseudomonas nanhaiensis (Prokaryotes > Bacteria > other Gammaproteobacteria > Halopseudomonas)
The steps and any description are KEGG's general ones. This genome's genes are matched to them by orthology.
Only part of this genome's gene assignments is listed here.

Genes:
* ligD (KEM63_01465): DNA ligase D [K01971; EC 6.5.1.1]

This pathway is Non-homologous end-joining - Pseudomonas nanhaiensis.
KEGG pathway pnn03450
Class: Genetic Information Processing > Replication and repair

Nonhomologous end joining (NHEJ) eliminates DNA double-strand breaks (DSBs) by direct ligation. NHEJ involves binding of the KU heterodimer to double-stranded DNA ends, recruitment of DNA-PKcs (MRX complex in yeast), processing of ends, and recruitment of the DNA ligase IV (LIG4)-XRCC4 complex, which brings about ligation. A recent study shows that bacteria accomplish NHEJ using just two proteins (Ku and DNA ligase), whereas eukaryotes require many factors. NHEJ repairs DSBs at all stages of the cell cycle, bringing about the ligation of two DNA DSBs without the need for sequence homology, and so is error-prone.
